Glycine, serine and threonine metabolism - Gimesia benthica
KEGG pathway gim00260
Organism: Gimesia benthica (Prokaryotes > Bacteria > Planctomycetota > Gimesia)
Derived from the reference map by orthology, which does not show that the pathway is active here.
Class: Metabolism > Amino acid metabolism

[Ectoine biosynthesis, aspartate => ectoine (module M00033, complete in this genome)]
1) L-Aspartate => 4-Phospho-L-aspartate. ATP + L-Aspartate <=> ADP + 4-Phospho-L-aspartate (R00480, EC 2.7.2.4). Catalysed by aspartate kinase: F1728_02250, F1728_05975.
2) 4-Phospho-L-aspartate => L-Aspartate 4-semialdehyde. L-Aspartate 4-semialdehyde + Orthophosphate + NADP+ <=> 4-Phospho-L-aspartate + NADPH + H+ (R02291, EC 1.2.1.11). Catalysed by aspartate-semialdehyde dehydrogenase: F1728_03085.
3) L-Aspartate 4-semialdehyde => L-2,4-Diaminobutanoate. L-Glutamate + L-Aspartate 4-semialdehyde <=> 2-Oxoglutarate + L-2,4-Diaminobutanoate (R06977, EC 2.6.1.76). Catalysed by diaminobutyrate-2-oxoglutarate transaminase: ectB (F1728_22035).
4) L-2,4-Diaminobutanoate => N(gamma)-Acetyldiaminobutyrate. L-2,4-Diaminobutanoate + Acetyl-CoA <=> N(gamma)-Acetyldiaminobutyrate + CoA (R06978, EC 2.3.1.178). Catalysed by L-2,4-diaminobutyric acid acetyltransferase: ectA (F1728_22040).
5) N(gamma)-Acetyldiaminobutyrate => Ectoine. N(gamma)-Acetyldiaminobutyrate <=> H2O + Ectoine (R06979, EC 4.2.1.108). Catalysed by L-ectoine synthase: F1728_22030, F1728_24210.

[Glycine cleavage system (module M00621, complete in this genome)]
1) Glycine + Lipoylprotein <=> [Protein]-S8-aminomethyldihydrolipoyllysine + CO2 (R03425, EC 1.4.4.2). Catalysed by glycine cleavage system P protein (glycine dehydrogenase) subunit 1: F1728_08755; glycine cleavage system P protein (glycine dehydrogenase) subunit 2: F1728_08760.
2) [Protein]-S8-aminomethyldihydrolipoyllysine + Tetrahydrofolate <=> Dihydrolipoylprotein + 5,10-Methylenetetrahydrofolate + Ammonia (R04125, EC 2.1.2.10). Catalysed by glycine cleavage system T protein (aminomethyltransferase): gcvT (F1728_08385).
3) Dihydrolipoylprotein => Lipoylprotein. Dihydrolipoylprotein + NAD+ <=> Lipoylprotein + NADH + H+ (R03815, EC 1.8.1.4). Catalysed by dihydrolipoyl dehydrogenase: lpdA (F1728_22600), lpdA (F1728_28310).
4) From the substrate of step 2: Glycine + Tetrahydrofolate => Ammonia + 5,10-Methylenetetrahydrofolate. Glycine + Tetrahydrofolate + NAD+ <=> 5,10-Methylenetetrahydrofolate + Ammonia + CO2 + NADH + H+ (R01221, EC 1.4.1.27). Catalysed by glycine cleavage system P protein (glycine dehydrogenase) subunit 1: F1728_08755; glycine cleavage system P protein (glycine dehydrogenase) subunit 2: F1728_08760; dihydrolipoyl dehydrogenase: lpdA; glycine cleavage system T protein (aminomethyltransferase): gcvT; glycine cleavage system H protein: F1728_21665, gcvH (F1728_08750).

[Threonine biosynthesis, aspartate => homoserine => threonine (module M00018, partly present)]
1) L-Aspartate => 4-Phospho-L-aspartate. Reaction R00480 (F1728_02250, F1728_05975), as in step 1 of module M00033.
2) 4-Phospho-L-aspartate => L-Aspartate 4-semialdehyde. Reaction R02291 (F1728_03085), as in step 2 of module M00033.
3) L-Aspartate 4-semialdehyde <=> L-Homoserine. L-Homoserine + NAD+ <=> L-Aspartate 4-semialdehyde + NADH + H+ (R01773, EC 1.1.1.3). Catalysed by homoserine dehydrogenase: F1728_12160. Alternatively: L-Homoserine + NADP+ <=> L-Aspartate 4-semialdehyde + NADPH + H+ (R01775, EC 1.1.1.3). Catalysed by homoserine dehydrogenase: F1728_12160.
4) L-Homoserine => O-Phospho-L-homoserine. Reaction R01771. No gene is listed for this step.
5) O-Phospho-L-homoserine => L-Threonine. O-Phospho-L-homoserine + H2O <=> L-Threonine + Orthophosphate (R01466, EC 4.2.3.1). Catalysed by threonine synthase: F1728_06075, F1728_07235, thrC (F1728_15880).

[Betaine degradation, bacteria, betaine => pyruvate (module M00975, partly present)]
1) Betaine => N,N-Dimethylglycine. Reaction R13016. No gene is listed for this step.
2) N,N-Dimethylglycine => Sarcosine. Reaction R01564 or R01565 or R13028. No gene is listed for this step.
3) Sarcosine => Glycine. Sarcosine + H2O + Oxygen <=> Glycine + Formaldehyde + Hydrogen peroxide (R00610, EC 1.5.3.1). Catalysed by sarcosine oxidase: solA (F1728_08845).
4) Glycine <=> L-Serine. 5,10-Methylenetetrahydrofolate + Glycine + H2O <=> Tetrahydrofolate + L-Serine (R00945, EC 2.1.2.1). Catalysed by glycine hydroxymethyltransferase: F1728_03140.
5) L-Serine => Pyruvate. L-Serine <=> Pyruvate + Ammonia (R00220, EC 4.3.1.19). Catalysed by threonine dehydratase: F1728_20270.

[Serine biosynthesis, glycerate-3P => serine (module M00020, partly present)]
1) 3-Phospho-D-glycerate <=> 3-Phosphonooxypyruvate. 3-Phospho-D-glycerate + NAD+ <=> 3-Phosphonooxypyruvate + NADH + H+ (R01513, EC 1.1.1.95). Catalysed by D-3-phosphoglycerate dehydrogenase / 2-oxoglutarate reductase: F1728_12150, F1728_23250.
2) 3-Phosphonooxypyruvate <=> O-Phospho-L-serine. O-Phospho-L-serine + 2-Oxoglutarate <=> 3-Phosphonooxypyruvate + L-Glutamate (R04173, EC 2.6.1.52). Catalysed by phosphoserine aminotransferase: serC (F1728_28810).
3) O-Phospho-L-serine => L-Serine. Reaction R00582. No gene is listed for this step.

[Further reactions]
N(alpha)-Acetyl-L-2,4-diaminobutyrate => L-2,4-Diaminobutanoate. N(alpha)-Acetyl-L-2,4-diaminobutyrate + H2O <=> L-2,4-Diaminobutanoate + Acetate (R09801, EC 3.5.1.125). Catalysed by N2-acetyl-L-2,4-diaminobutanoate deacetylase: F1728_07575.
L-2,4-Diaminobutanoate => 1,3-Diaminopropane. L-2,4-Diaminobutanoate <=> 1,3-Diaminopropane + CO2 (R07650, EC 4.1.1.86). Catalysed by L-2,4-diaminobutyrate decarboxylase: F1728_28630.
Ectoine => 5-Hydroxyectoine. Ectoine + 2-Oxoglutarate + Oxygen <=> 5-Hydroxyectoine + Succinate + CO2 (R08050, EC 1.14.11.55). Catalysed by ectoine hydroxylase: thpD (F1728_22025).
(2S,3S)-2-Acetamido-3-hydroxy-4-aminobutyrate => 4-Amino-L-allothreonine. (2S,3S)-2-Acetamido-3-hydroxy-4-aminobutyrate + H2O <=> 4-Amino-L-allothreonine + Acetate (R13639, EC 3.5.1.125). Catalysed by N2-acetyl-L-2,4-diaminobutanoate deacetylase: F1728_07575.
L-Threonine <=> Glycine. L-Threonine <=> Glycine + Acetaldehyde (R00751, EC 4.1.2.48). Catalysed by threonine aldolase: F1728_03560.
Glycine <=> L-2-Amino-3-oxobutanoic acid. Acetyl-CoA + Glycine <=> CoA + L-2-Amino-3-oxobutanoic acid (R00371, EC 2.3.1.29). Catalysed by glycine C-acetyltransferase: F1728_20685.
Glycine <=> Glyoxylate. Glycine + 2-Oxoglutarate <=> Glyoxylate + L-Glutamate (R00372, EC 2.6.1.44). Catalysed by alanine-glyoxylate transaminase / serine-glyoxylate transaminase / serine-pyruvate transaminase: F1728_20835.
Glycine <=> L-Allothreonine. L-Allothreonine <=> Glycine + Acetaldehyde (R06171, EC 4.1.2.48). Catalysed by threonine aldolase: F1728_03560.
L-Threonine => 2-Oxobutanoate. L-Threonine <=> 2-Oxobutanoate + Ammonia (R00996, EC 4.3.1.19). Catalysed by threonine dehydratase: F1728_20270.
L-Threonine => L-2-Amino-3-oxobutanoic acid. L-Threonine + NAD+ <=> L-2-Amino-3-oxobutanoic acid + NADH + H+ (R01465, EC 1.1.1.103). Catalysed by threonine 3-dehydrogenase: F1728_20690, F1728_13215.
L-Serine <=> Hydroxypyruvate. L-Serine + Pyruvate <=> Hydroxypyruvate + L-Alanine (R00585, EC 2.6.1.51). Catalysed by alanine-glyoxylate transaminase / serine-glyoxylate transaminase / serine-pyruvate transaminase: F1728_20835.
L-Serine <=> Glycine. L-Serine + Glyoxylate <=> Hydroxypyruvate + Glycine (R00588, EC 2.6.1.45). Catalysed by alanine-glyoxylate transaminase / serine-glyoxylate transaminase / serine-pyruvate transaminase: F1728_20835.
L-Serine => Phosphatidylserine. CDP-diacylglycerol + L-Serine <=> CMP + Phosphatidylserine (R01800, EC 2.7.8.8). Catalysed by CDP-diacylglycerol---serine O-phosphatidyltransferase: pssA (F1728_14765).
L-Serine => L-Tryptophan. L-Serine + Indoleglycerol phosphate <=> L-Tryptophan + D-Glyceraldehyde 3-phosphate + H2O (R02722, EC 4.2.1.20). Catalysed by tryptophan synthase alpha chain: F1728_11060; tryptophan synthase beta chain: trpB (F1728_11055).
D-Glycerate => 2-Phospho-D-glycerate. D-Glycerate + ATP <=> 2-Phospho-D-glycerate + ADP (R08572, EC 2.7.1.165). Catalysed by glycerate 2-kinase: F1728_09560.
2-Phospho-D-glycerate <=> 3-Phospho-D-glycerate (R01518, EC 5.4.2.12). Catalysed by 2,3-bisphosphoglycerate-independent phosphoglycerate mutase: F1728_20670, F1728_14415.

[Modules complete in this genome]
Ectoine biosynthesis, aspartate => ectoine (M00033)
Glycine cleavage system (M00621)
